Glycerolipid metabolism - Dehalogenimonas etheniformans
KEGG pathway deth00561
Organism: Dehalogenimonas etheniformans (Prokaryotes > Bacteria > Chloroflexota > Dehalogenimonas)
Genes are placed on KEGG's reference pathway by orthology. The organism may not use every step.
Only part of this genome's gene assignments is listed here.
Class: Metabolism > Lipid metabolism

## Reactions
- 1-Acyl-sn-glycerol 3-phosphate => Phosphatidate. Phosphatidate + CoA <=> 1-Acyl-sn-glycerol 3-phosphate + Acyl-CoA (R02241, EC 2.3.1.51). Catalysed by 1-acyl-sn-glycerol-3-phosphate acyltransferase: HX448_10240.
- 1-Acylglycerol => Glycerol. 1-Acylglycerol + H2O <=> Glycerol + Fatty acid (R01351, EC 3.1.1.23). Catalysed by acylglycerol lipase: HX448_05860.
- Acyl phosphate + sn-Glycerol 3-phosphate => 1-Acyl-sn-glycerol 3-phosphate. Acyl phosphate + sn-Glycerol 3-phosphate <=> 1-Acyl-sn-glycerol 3-phosphate + Orthophosphate (R12241, EC 2.3.1.275). Catalysed by acyl phosphate:glycerol-3-phosphate acyltransferase: HX448_01425, HX448_01755, HX448_03160, HX448_07030, HX448_09420, HX448_09470.
- D-Glycerate => 3-Phospho-D-glycerate. ATP + D-Glycerate <=> ADP + 3-Phospho-D-glycerate (R01514, EC 2.7.1.31). Catalysed by D-glycerate 3-kinase: HX448_03540.
- Glycerol <=> D-Glyceraldehyde. Glycerol + NADP+ <=> D-Glyceraldehyde + NADPH + H+ (R01041, EC 1.1.1.2). Catalysed by alcohol dehydrogenase (NADP+): HX448_08755.
- Acyl-[acyl-carrier protein] => Acyl phosphate. Acyl-[acyl-carrier protein] + Orthophosphate <=> Acyl phosphate + Acyl-carrier protein (R12240, EC 2.3.1.274). Catalysed by phosphate acyltransferase: plsX (HX448_05060).
